Organism: Isoptericola sediminis. Proteins placed by automatic annotation (unreviewed entries).

Sub-pathway: D-glyceraldehyde 3-phosphate and beta-D-fructose 6-phosphate from D-ribose 5-phosphate and D-xylulose 5-phosphate (non-oxidative stage)
Step 2 of 3: transaldolase (EC 2.2.1.2). Genes: tal (HLI28_01395, A0A849K1Q9)
  D-sedoheptulose 7-phosphate + D-glyceraldehyde 3-phosphate = D-erythrose 4-phosphate + beta-D-fructose 6-phosphate [RHEA:17053]

Sub-pathway: D-ribulose 5-phosphate from D-glucose 6-phosphate (oxidative stage)
Step 1 of 3: glucose-6-phosphate dehydrogenase (NADP(+)) (EC 1.1.1.49); glucose-6-phosphate dehydrogenase [NAD(P)(+)] (EC 1.1.1.363). Genes: zwf (HLI28_01390, A0A849K2A7)
  D-glucose 6-phosphate + NADP(+) = 6-phospho-D-glucono-1,5-lactone + NADPH + H(+) [RHEA:15841]
Step 2 of 3: 6-phosphogluconolactonase (EC 3.1.1.31). Genes: pgl (HLI28_01380, A0A849K4X0)
  6-phospho-D-glucono-1,5-lactone + H2O = 6-phospho-D-gluconate + H(+) [RHEA:12556]
Step 3 of 3: phosphogluconate dehydrogenase (NADP(+)-dependent, decarboxylating) (EC 1.1.1.44). Genes: gndA (HLI28_13960, A0A849K6P2)
  6-phospho-D-gluconate + NADP(+) = D-ribulose 5-phosphate + CO2 + NADPH [RHEA:10116]

Pathway: pentose phosphate pathway (carbohydrate degradation) in Isoptericola sediminis.
